One subsystem of EMBL GEMs Acinetobacter ursingii DSM 16037 CIP 107286, a genome-scale metabolic model of Acinetobacter ursingii DSM 16037 CIP 107286: 3 reactions and 1 gene.
The model file names no subsystems; reactions are grouped by the subsystem or pathway that their identifiers have in BiGG, VMH, KEGG or MetaCyc, so a group may be only a fragment of its pathway.

1. Deoxycytidine kinase, EC 2.7.1.145, 2.7.1.213, 2.7.1.74
   ATP + Deoxycytidine => ADP + DCMP + H+  (cytosol)

2. Deoxyinosine kinase
   ATP + Deoxyinosine => ADP + DIMP  (cytosol)

3. Uricase, EC 1.7.3.3
   2 H2O + O2 + Urate => Allantoin + CO2 + Hydrogen peroxide  (cytosol)
   Genes: WP_004985925.1

Subsystem: Nucleotides and nucleic acids